Tyrosine metabolism in Candidatus Nanosynbacter featherlites
Subsystem of 2572088.3 (emmamglass/ProbioticsAndWomensHealth), a genome-scale metabolic model of Candidatus Nanosynbacter featherlites. It holds 3 reactions.
The model file names no subsystems; reactions are grouped by the subsystem or pathway that their identifiers have in BiGG, VMH, KEGG or MetaCyc, so a group may be only a fragment of its pathway.

1. 1,2-Benzenediol:oxygen oxidoreductase (rxn00024_c), EC 1.10.3.1
   2 L-Tyrosine + O2 -> 2 L-Dopa  (cytosol)

2. 3,4-Dihydroxy-L-Phenylalanine:Oxygen Oxidoreductase (rxn00036_c), EC 1.10.3.1
   2 L-Dopa + O2 -> 2 Dopaquinone + 2 H2O  (cytosol)

3. 4-Hydroxyphenylpyruvate:oxygen oxidoreductase (decarboxylating) (rxn00033_c), EC 1.2.3.13
   2 p-hydroxyphenylpyruvate + O2 -> 2 4-Hydroxyphenylacetate + 2 CO2  (cytosol)